# Protein biosynthesis > translation elongation > eEF5 poly-P/G elongation factor activity > regulatory eEF5 hypusination

Organism: Glycine max
Source: MapMan bin assignment (PLAZA 5.0)

Protein biosynthesis > translation elongation > eEF5 poly-P/G elongation factor activity > regulatory eEF5 hypusination > deoxyhypusine synthase (1):
- LOC100305453 (deoxyhypusine synthase)

Protein biosynthesis > translation elongation > eEF5 poly-P/G elongation factor activity > regulatory eEF5 hypusination > deoxyhypusine hydroxylase (2):
LOC100815364, LOC100800968

Identifier: 17.5.3.2
Parent bin: Protein biosynthesis > translation elongation > eEF5 poly-P/G elongation factor activity
Child terms with annotated genes: Protein biosynthesis > translation elongation > eEF5 poly-P/G elongation factor activity > regulatory eEF5 hypusination > deoxyhypusine synthase (1); Protein biosynthesis > translation elongation > eEF5 poly-P/G elongation factor activity > regulatory eEF5 hypusination > deoxyhypusine hydroxylase (2)
